Cyanoamino acid metabolism - Metarhizium robertsii
KEGG pathway maj00460
Organism: Metarhizium robertsii (Eukaryotes > Fungi > Ascomycetes > Sordariomycetes)
The steps and any description are KEGG's general ones. This genome's genes are matched to them by orthology.
Class: Metabolism > Metabolism of other amino acids

[Reactions]
* Formamide => Ammonia. Formamide + H2O <=> Formate + Ammonia (R00524, EC 3.5.1.49). Catalysed by formamidase: MAA_05530.
* alpha-Aminopropiononitrile => Alanine. alpha-Aminopropiononitrile + 2 H2O <=> Alanine + Ammonia (R03542, EC 3.5.5.1). Catalysed by nitrilase: MAA_08292, MAA_08327.
* gamma-Amino-gamma-cyanobutanoate => Glutamate. gamma-Amino-gamma-cyanobutanoate + 2 H2O <=> Glutamate + Ammonia (R01887, EC 3.5.5.1). Catalysed by nitrilase: MAA_08292, MAA_08327.
* L-Asparagine => L-Aspartate. L-Asparagine + H2O <=> L-Aspartate + Ammonia (R00485, EC 3.5.1.1). Catalysed by L-asparaginase: MAA_01973, MAA_10273.
* 3-Cyano-L-alanine => gamma-Glutamyl-beta-cyanoalanine. 3-Cyano-L-alanine + L-Glutamate <=> gamma-Glutamyl-beta-cyanoalanine + H2O (R03970, EC 2.3.2.2). Catalysed by gamma-glutamyltranspeptidase / glutathione hydrolase: MAA_02635, MAA_05533, MAA_08069, MAA_09508, MAA_10223.
* 3-Aminopropiononitrile => gamma-Glutamyl-beta-aminopropiononitrile. 3-Aminopropiononitrile + L-Glutamate <=> gamma-Glutamyl-beta-aminopropiononitrile + H2O (R03971, EC 2.3.2.2). Catalysed by gamma-glutamyltranspeptidase / glutathione hydrolase: MAA_02635, MAA_05533, MAA_08069, MAA_09508, MAA_10223.
* Dhurrin => (S)-4-Hydroxymandelonitrile. Dhurrin + H2O <=> (S)-4-Hydroxymandelonitrile + beta-D-Glucose (R10035, EC 3.2.1.21). Catalysed by beta-glucosidase: MAA_02335; beta-glucosidase: MAA_05602, MAA_06098, MAA_06146, MAA_06787, MAA_07839.
* Glycine <=> L-Serine. 5,10-Methylenetetrahydrofolate + Glycine + H2O <=> Tetrahydrofolate + L-Serine (R00945, EC 2.1.2.1). Catalysed by glycine hydroxymethyltransferase: MAA_04595, MAA_08242.
* Prunasin => Mandelonitrile. Prunasin + H2O <=> Mandelonitrile + D-Glucose (R02558, EC 3.2.1.21). Catalysed by beta-glucosidase: MAA_02335; beta-glucosidase: MAA_05602, MAA_06098, MAA_06146, MAA_06787, MAA_07839.
* Amygdalin => Prunasin. Prunasin + D-Glucose <=> Amygdalin + H2O (R02985, EC 3.2.1.21). Catalysed by beta-glucosidase: MAA_02335; beta-glucosidase: MAA_05602, MAA_06098, MAA_06146, MAA_06787, MAA_07839.
* Lotaustralin => (2R)-2-Hydroxy-2-methylbutanenitrile. Lotaustralin + H2O <=> (2R)-2-Hydroxy-2-methylbutanenitrile + beta-D-Glucose (R10039, EC 3.2.1.21). Catalysed by beta-glucosidase: MAA_02335; beta-glucosidase: MAA_05602, MAA_06098, MAA_06146, MAA_06787, MAA_07839.
* Linamarin => Acetone cyanohydrin. Linamarin + H2O <=> Acetone cyanohydrin + beta-D-Glucose (R10040, EC 3.2.1.21). Catalysed by beta-glucosidase: MAA_02335; beta-glucosidase: MAA_05602, MAA_06098, MAA_06146, MAA_06787, MAA_07839.
